# O-Antigen nucleotide sugar biosynthesis - Mycobacterium dioxanotrophicus
KEGG pathway mdx00541
Organism: Mycobacterium dioxanotrophicus (Prokaryotes > Bacteria > Actinomycetota > Mycobacterium)
The steps and any description are KEGG's general ones. This genome's genes are matched to them by orthology.
Class: Metabolism > Glycan biosynthesis and metabolism

[dTDP-L-Rha biosynthesis, Glc-1P => dTDP-L-Rha (module M00793, complete in this genome)]
1. D-Glucose 1-phosphate => dTDP-glucose. dTTP + D-Glucose 1-phosphate <=> Diphosphate + dTDP-glucose (R02328, EC 2.7.7.24). Catalysed by glucose-1-phosphate thymidylyltransferase: BTO20_01075.
2. dTDP-glucose => dTDP-4-oxo-6-deoxy-D-glucose. dTDP-glucose <=> dTDP-4-oxo-6-deoxy-D-glucose + H2O (R06513, EC 4.2.1.46). Catalysed by dTDP-glucose 4,6-dehydratase: BTO20_28045.
3. dTDP-4-oxo-6-deoxy-D-glucose <=> dTDP-4-dehydro-beta-L-rhamnose (R06514, EC 5.1.3.13). Catalysed by dTDP-4-dehydrorhamnose 3,5-epimerase: BTO20_28050.
4. dTDP-4-dehydro-beta-L-rhamnose => dTDP-L-rhamnose. dTDP-L-rhamnose + NADP+ <=> dTDP-4-dehydro-beta-L-rhamnose + NADPH + H+ (R02777, EC 1.1.1.133). Catalysed by dTDP-4-dehydrorhamnose reductase: BTO20_26055.

[Further reactions]
UDP-glucose => UDP-glucuronate. UDP-glucose + H2O + 2 NAD+ <=> UDP-glucuronate + 2 NADH + 2 H+ (R00286, EC 1.1.1.22). Catalysed by UDPglucose 6-dehydrogenase: BTO20_26415, BTO20_32830.
UDP-2-acetamido-3-amino-2,3-dideoxy-alpha-D-glucuronate => UDP-2,3-diacetamido-2,3-dideoxy-alpha-D-glucuronate. Acetyl-CoA + UDP-2-acetamido-3-amino-2,3-dideoxy-alpha-D-glucuronate <=> CoA + UDP-2,3-diacetamido-2,3-dideoxy-alpha-D-glucuronate (R10100, EC 2.3.1.201). Catalysed by UDP-2-acetamido-3-amino-2,3-dideoxy-glucuronate N-acetyltransferase: BTO20_31305.
UDP-N-acetyl-D-mannosamine => UDP-N-acetyl-D-mannosaminouronate. UDP-N-acetyl-D-mannosamine + 2 NAD+ + H2O <=> UDP-N-acetyl-D-mannosaminouronate + 2 NADH + 2 H+ (R03317, EC 1.1.1.336). Catalysed by UDP-N-acetyl-D-mannosaminuronic acid dehydrogenase: BTO20_31320.
D-Glucose 1-phosphate <=> UDP-glucose. UTP + D-Glucose 1-phosphate <=> Diphosphate + UDP-glucose (R00289, EC 2.7.7.9). Catalysed by UTP--glucose-1-phosphate uridylyltransferase: BTO20_07410.
N-Acetyl-alpha-D-glucosamine 1-phosphate => UDP-N-acetyl-alpha-D-glucosamine. UTP + N-Acetyl-alpha-D-glucosamine 1-phosphate <=> Diphosphate + UDP-N-acetyl-alpha-D-glucosamine (R00416, EC 2.7.7.23). Catalysed by bifunctional UDP-N-acetylglucosamine pyrophosphorylase / glucosamine-1-phosphate N-acetyltransferase: BTO20_07630.

[Other genes on the map]
BTO20_03875: UDP-glucose 4-epimerase [K01784; EC 5.1.3.2]
BTO20_05045: hypothetical protein [K01784; EC 5.1.3.2]
BTO20_32565: polysaccharide biosynthesis family protein [K01784; EC 5.1.3.2]
BTO20_02230: UDP-galactopyranose mutase [K01854; EC 5.4.99.9]
BTO20_26000: mannose-6-phosphate isomerase, class I [K01809; EC 5.3.1.8]
BTO20_26835: phosphomannomutase [K01840; EC 5.4.2.8]
BTO20_26010: phosphomannomutase/phosphoglucomutase [K01840; EC 5.4.2.8]

[Modules complete in this genome]
dTDP-L-Rha biosynthesis, Glc-1P => dTDP-L-Rha (M00793)
